Organism: Lineolata rhizophorae. Proteins placed by automatic annotation (unreviewed entries).

Sub-pathway: acetoacetate from (S)-3-hydroxy-3-methylglutaryl-CoA
Step 1 of 1: hydroxymethylglutaryl-CoA lyase (EC 4.1.3.4). Genes: BDY21DRAFT_267158 (A0A6A6P945)
  (3S)-3-hydroxy-3-methylglutaryl-CoA = acetoacetate + acetyl-CoA [RHEA:24404]

Pathway: (S)-3-hydroxy-3-methylglutaryl-CoA degradation (metabolic intermediate metabolism) in Lineolata rhizophorae.
